EMBL GEMs Bifidobacterium bohemicum DSM 22767: Transport, extracellular
Organism: Bifidobacterium bohemicum DSM 22767
25 reactions and 9 genes.
The model file names no subsystems; reactions are grouped by the subsystem or pathway that their identifiers have in BiGG, VMH, KEGG or MetaCyc, so a group may be only a fragment of its pathway.

1. 4 aminobutyrate reversible transport in via proton symport
   4-Aminobutanoate [extracellular space] + H+ [extracellular space] ⇌ 4-Aminobutanoate [cytosol] + H+ [cytosol]

2. Acetaldehyde reversible transport
   Acetaldehyde [extracellular space] ⇌ Acetaldehyde [cytosol]
   Genes: none (spontaneous)

3. L alanine reversible transport via proton symport
   L-Alanine [extracellular space] + H+ [extracellular space] ⇌ L-Alanine [cytosol] + H+ [cytosol]
   Genes: WP_033522199.1

4. D arabinose reversible transport
   D Arabinose [extracellular space] ⇌ D Arabinose [cytosol]

5. Citrate reversible transport via symport
   Citrate [extracellular space] + H+ [extracellular space] → Citrate [cytosol] + H+ [cytosol]
   Genes: WP_081930392.1

6. CO2 transporter via diffusion
   CO2 [extracellular space] ⇌ CO2 [cytosol]
   Genes: none (spontaneous)

7. Deoxyribose transport via ABC system
   ATP [cytosol] + H2O [cytosol] + Deoxyribose [extracellular space] → ADP [cytosol] + H+ [cytosol] + Phosphate [cytosol] + Deoxyribose [cytosol]

8. Glycerol transport via channel
   Glycerol [cytosol] ⇌ Glycerol [extracellular space]
   Genes: WP_033521353.1

9. Glycine reversible transport via proton symport
   Glycine [extracellular space] + H+ [extracellular space] ⇌ Glycine [cytosol] + H+ [cytosol]
   Genes: WP_033522199.1

10. Guanine reversible transport via proton symport
   Guanine [extracellular space] + H+ [extracellular space] → Guanine [cytosol] + H+ [cytosol]
   Genes: WP_033520920.1

11. H2O transport via diffusion
   H2O [extracellular space] ⇌ H2O [cytosol]
   Genes: WP_052118082.1 (can also be spontaneous)

12. H2St
   Hydrogen sulfide [extracellular space] ⇌ Hydrogen sulfide [cytosol]
   Genes: none (spontaneous)

13. Hypoxanthine reversible transport via proton symport
   H+ [extracellular space] + Hypoxanthine [extracellular space] → H+ [cytosol] + Hypoxanthine [cytosol]
   Genes: WP_033520920.1

14. Potassium reversible transport  via proton symport
   H+ [extracellular space] + Potassium [extracellular space] → H+ [cytosol] + Potassium [cytosol]
   Genes: WP_044098309.1

15. L lysine reversible transport via proton symport
   H+ [extracellular space] + L-Lysine [extracellular space] → H+ [cytosol] + L-Lysine [cytosol]
   Genes: WP_081930255.1

16. Sodium proton antiporter  HNA is 11
   Sodium [cytosol] + H+ [extracellular space] → H+ [cytosol] + Sodium [extracellular space]
   Genes: WP_033522073.1

17. Ammonia reversible transport
   Ammonium [extracellular space] ⇌ Ammonium [cytosol]
   Genes: none (spontaneous)

18. Nmntp
   H+ [extracellular space] + NMN [extracellular space] → H+ [cytosol] + NMN [cytosol]

19. O2 transport  diffusion
   O2 [extracellular space] ⇌ O2 [cytosol]
   Genes: none (spontaneous)

20. Pantothenate sodium symporter
   Sodium [extracellular space] + (R)-Pantothenate [extracellular space] ⇌ Sodium [cytosol] + (R)-Pantothenate [cytosol]

21. Pyridoxine transport via diffusion
   Pyridoxine [extracellular space] ⇌ Pyridoxine [cytosol]

22. Succinate transport via proton symport
   H+ [extracellular space] + Succinate [extracellular space] ⇌ H+ [cytosol] + Succinate [cytosol]
   Genes: WP_081930342.1

23. Thiamine transport in via proton symport
   H+ [extracellular space] + Thiamin [extracellular space] → H+ [cytosol] + Thiamin [cytosol]

24. Alpha ketoglutaratemalate transporter
   2-Oxoglutarate [cytosol] + L-Malate [extracellular space] ⇌ L-Malate [cytosol] + 2-Oxoglutarate [extracellular space]
   Genes: WP_081930342.1

25. 2 oxoglutarate reversible transport via symport
   2-Oxoglutarate [extracellular space] + H+ [extracellular space] ⇌ 2-Oxoglutarate [cytosol] + H+ [cytosol]
   Genes: WP_081930342.1